One subsystem of EMBL GEMs Helicobacter cetorum MIT 99 5656, a genome-scale metabolic model of Helicobacter cetorum MIT 99 5656: 3 reactions and 3 genes.
The model file names no subsystems; reactions are grouped by the subsystem or pathway that their identifiers have in BiGG, VMH, KEGG or MetaCyc, so a group may be only a fragment of its pathway.

1. Glutamine synthetase, EC 6.3.1.2
   ATP + L-Glutamate + Ammonium -> ADP + L-Glutamine + H+ + Phosphate  (cytosol)
   Genes: WP_014659585.1

2. Glutamate Decarboxylase, EC 4.1.1.15
   L-Glutamate + H+ -> 4-Aminobutanoate + CO2  (cytosol)
   Genes: WP_014659918.1

3. Glutamate dehydrogenase (NADP), EC 1.4.1.4
   L-Glutamate + H2O + NADP+ <-> 2-Oxoglutarate + H+ + NADPH + Ammonium  (cytosol)
   Genes: WP_014660098.1

Subsystem: Glutamate metabolism